Thiamine diphosphate biosynthesis in Okibacterium fritillariae

Class: Cofactor biosynthesis. Proteins placed by automatic annotation (unreviewed entries).

Sub-pathway: 4-amino-2-methyl-5-diphosphomethylpyrimidine from 5-amino-1-(5-phospho-D-ribosyl)imidazole
Step 2 of 3: hydroxymethylpyrimidine kinase (EC 2.7.1.49); phosphooxymethylpyrimidine kinase (EC 2.7.4.7). Genes: SAMN06309945_0762 (A0A1T5IR44)
  4-amino-5-hydroxymethyl-2-methylpyrimidine + ATP = 4-amino-2-methyl-5-(phosphooxymethyl)pyrimidine + ADP + H(+) [RHEA:23096]
  4-amino-2-methyl-5-(phosphooxymethyl)pyrimidine + ATP = 4-amino-2-methyl-5-(diphosphooxymethyl)pyrimidine + ADP [RHEA:19893]

Sub-pathway: 4-methyl-5-(2-phosphoethyl)-thiazole from 5-(2-hydroxyethyl)-4-methylthiazole
Step 1 of 1: hydroxyethylthiazole kinase (EC 2.7.1.50). Genes: thiM (SAMN06309945_0764, A0A1T5IR60)
  5-(2-hydroxyethyl)-4-methylthiazole + ATP = 4-methyl-5-(2-phosphooxyethyl)-thiazole + ADP + H(+) [RHEA:24212]

Sub-pathway: thiamine phosphate from 4-amino-2-methyl-5-diphosphomethylpyrimidine and 4-methyl-5-(2-phosphoethyl)-thiazole
Step 1 of 1: thiamine phosphate synthase (EC 2.5.1.3). Genes: thiE (SAMN06309945_0763, A0A1T5IR47)
  2-[(2R,5Z)-2-carboxy-4-methylthiazol-5(2H)-ylidene]ethyl phosphate + 4-amino-2-methyl-5-(diphosphooxymethyl)pyrimidine + 2 H(+) = thiamine phosphate + CO2 + diphosphate [RHEA:47844]
  2-(2-carboxy-4-methylthiazol-5-yl)ethyl phosphate + 4-amino-2-methyl-5-(diphosphooxymethyl)pyrimidine + 2 H(+) = thiamine phosphate + CO2 + diphosphate [RHEA:47848]
  4-methyl-5-(2-phosphooxyethyl)-thiazole + 4-amino-2-methyl-5-(diphosphooxymethyl)pyrimidine + H(+) = thiamine phosphate + diphosphate [RHEA:22328]

Sub-pathway: thiamine diphosphate from thiamine phosphate
Step 1 of 1: thiamine-phosphate kinase (EC 2.7.4.16). Genes: thiL (SAMN06309945_1261, A0A1T5J656)
  thiamine phosphate + ATP = thiamine diphosphate + ADP [RHEA:15913]
